Sphingolipid metabolism in Komagataella pastoris
Subsystem of Komagataella_pastoris (Yeast-Species-GEMs, models), a genome-scale metabolic model of Komagataella pastoris. It holds 74 reactions and 8 genes.

1. IPS phospholipase C (r_0596), EC 3.1.4.-
   H2O + mannosylinositol phosphorylceramide A (C24) => ceramide-1 (C24) + mannose-1D-myo-inositol 1-phosphate  (endoplasmic reticulum)
   Genes: PAS_chr4_0866

2. ceramide-1 hydroxylase (24C) (r_0259), EC 1.-.-.-
   ceramide-1 (C24) + H+ + NADPH + oxygen => ceramide-2 (C24) + H2O + NADP(+)  (endoplasmic reticulum)
   Genes: PAS_chr3_0425

3. dihydroceramidase (r_0342), EC 3.5.1.-
   ceramide-2 (C24) => lignoceric acid + phytosphingosine  (endoplasmic reticulum)
   Genes: PAS_chr2-2_0252

4. dihydroceramidase (r_0340), EC 3.5.1.-
   lignoceric acid + sphinganine <=> ceramide-1 (C24)  (endoplasmic reticulum)
   Genes: PAS_chr2-2_0252

5. phytoceramidase (r_0919), EC 3.5.1.-
   lignoceric acid + phytosphingosine => ceramide-2 (C24)  (endoplasmic reticulum)
   Genes: PAS_chr2-2_0252

6. sphingolipid long chain base kinase (phytosphingosine) (r_1006), EC 2.7.1.91
   ATP + phytosphingosine => ADP + H+ + phytosphingosine 1-phosphate  (endoplasmic reticulum)
   Genes: PAS_chr3_0399

7. Phytosphingosine phosphate lyase (r_0921), EC 4.1.2.27
   phytosphingosine 1-phosphate => 2-hydroxyhexadecanal + O-phosphoethanolamine  (endoplasmic reticulum)
   Genes: PAS_chr4_0598

8. IPS phospholipase C (r_0597), EC 3.1.4.-
   H2O + mannosylinositol phosphorylceramide A (C26) => ceramide-1 (C26) + mannose-1D-myo-inositol 1-phosphate  (endoplasmic reticulum)
   Genes: PAS_chr4_0866

9. ceramide-1 hydroxylase (26C) (r_0261), EC 1.-.-.-
   ceramide-1 (C26) + H+ + NADPH + oxygen => ceramide-2 (C26) + H2O + NADP(+)  (endoplasmic reticulum)
   Genes: PAS_chr3_0425

10. dihydroceramidase (r_0343), EC 3.5.1.-
   ceramide-2 (C26) => cerotic acid + phytosphingosine  (endoplasmic reticulum)
   Genes: PAS_chr2-2_0252

11. dihydroceramidase (r_0341), EC 3.5.1.-
   cerotic acid + sphinganine <=> ceramide-1 (C26)  (endoplasmic reticulum)
   Genes: PAS_chr2-2_0252

12. IPS phospholipase C (r_0598), EC 3.1.4.-
   H2O + mannosylinositol phosphorylceramide B' (C24) => ceramide-2' (C24) + mannose-1D-myo-inositol 1-phosphate  (endoplasmic reticulum)
   Genes: PAS_chr4_0866

13. IPS phospholipase C (r_0599), EC 3.1.4.-
   H2O + mannosylinositol phosphorylceramide B' (C26) => ceramide-2' (C26) + mannose-1D-myo-inositol 1-phosphate  (endoplasmic reticulum)
   Genes: PAS_chr4_0866

14. IPS phospholipase C (r_0600), EC 3.1.4.-
   H2O + mannosylinositol phosphorylceramide B (C24) => ceramide-2 (C24) + mannose-1D-myo-inositol 1-phosphate  (endoplasmic reticulum)
   Genes: PAS_chr4_0866

15. IPS phospholipase C (r_0601), EC 3.1.4.-
   H2O + mannosylinositol phosphorylceramide B (C26) => ceramide-2 (C26) + mannose-1D-myo-inositol 1-phosphate  (endoplasmic reticulum)
   Genes: PAS_chr4_0866

16. IPS phospholipase C (r_0602), EC 3.1.4.-
   H2O + mannosylinositol phosphorylceramide C (C24) => ceramide-3 (C24) + mannose-1D-myo-inositol 1-phosphate  (endoplasmic reticulum)
   Genes: PAS_chr4_0866

17. IPS phospholipase C (r_0603), EC 3.1.4.-
   H2O + mannosylinositol phosphorylceramide C (C26) => ceramide-3 (C26) + mannose-1D-myo-inositol 1-phosphate  (endoplasmic reticulum)
   Genes: PAS_chr4_0866

18. IPS phospholipase C (r_0604), EC 3.1.4.-
   H2O + mannosylinositol phosphorylceramide D (C24) => ceramide-4 (C24) + mannose-1D-myo-inositol 1-phosphate  (endoplasmic reticulum)
   Genes: PAS_chr4_0866

19. IPS phospholipase C (r_0605), EC 3.1.4.-
   H2O + mannosylinositol phosphorylceramide D (C26) => ceramide-4 (C26) + mannose-1D-myo-inositol 1-phosphate  (endoplasmic reticulum)
   Genes: PAS_chr4_0866

20. IPS phospholipase C (r_0606), EC 3.1.4.-
   H2O + inositol phosphomannosylinositol phosphoceramide A (C24) => ceramide-1 (C24) + mannose-(1D-myo-inositol 1-phosphate)2  (endoplasmic reticulum)
   Genes: PAS_chr4_0866

21. IPS phospholipase C (r_0607), EC 3.1.4.-
   H2O + inositol phosphomannosylinositol phosphoceramide A (C26) => ceramide-1 (C26) + mannose-(1D-myo-inositol 1-phosphate)2  (endoplasmic reticulum)
   Genes: PAS_chr4_0866

22. IPS phospholipase C (r_0608), EC 3.1.4.-
   H2O + inositol phosphomannosylinositol phosphoceramide B' (C24) => ceramide-2' (C24) + mannose-(1D-myo-inositol 1-phosphate)2  (endoplasmic reticulum)
   Genes: PAS_chr4_0866

23. IPS phospholipase C (r_0609), EC 3.1.4.-
   H2O + inositol phosphomannosylinositol phosphoceramide B' (C26) => ceramide-2' (C26) + mannose-(1D-myo-inositol 1-phosphate)2  (endoplasmic reticulum)
   Genes: PAS_chr4_0866

24. IPS phospholipase C (r_0610), EC 3.1.4.-
   H2O + inositol phosphomannosylinositol phosphoceramide B (C24) => ceramide-2 (C24) + mannose-(1D-myo-inositol 1-phosphate)2  (endoplasmic reticulum)
   Genes: PAS_chr4_0866

25. IPS phospholipase C (r_0611), EC 3.1.4.-
   H2O + inositol phosphomannosylinositol phosphoceramide B (C26) => ceramide-2 (C26) + mannose-(1D-myo-inositol 1-phosphate)2  (endoplasmic reticulum)
   Genes: PAS_chr4_0866

26. IPS phospholipase C (r_0612), EC 3.1.4.-
   H2O + inositol phosphomannosylinositol phosphoceramide C (C24) => ceramide-3 (C24) + mannose-(1D-myo-inositol 1-phosphate)2  (endoplasmic reticulum)
   Genes: PAS_chr4_0866

27. IPS phospholipase C (r_0613), EC 3.1.4.-
   H2O + inositol phosphomannosylinositol phosphoceramide C (C26) => ceramide-3 (C26) + mannose-(1D-myo-inositol 1-phosphate)2  (endoplasmic reticulum)
   Genes: PAS_chr4_0866

28. IPS phospholipase C (r_0614), EC 3.1.4.-
   H2O + inositol phosphomannosylinositol phosphoceramide D (C24) => ceramide-4 (C24) + mannose-(1D-myo-inositol 1-phosphate)2  (endoplasmic reticulum)
   Genes: PAS_chr4_0866

29. IPS phospholipase C (r_0615), EC 3.1.4.-
   H2O + inositol phosphomannosylinositol phosphoceramide D (C26) => ceramide-4 (C26) + mannose-(1D-myo-inositol 1-phosphate)2  (endoplasmic reticulum)
   Genes: PAS_chr4_0866

30. IPS phospholipase C (r_0616), EC 3.1.4.-
   H2O + inositol-P-ceramide A (C24) => 1D-myo-inositol 3-phosphate + ceramide-1 (C24)  (mitochondrion)
   Genes: PAS_chr4_0866

31. IPS phospholipase C (r_0617), EC 3.1.4.-
   H2O + inositol-P-ceramide A (C26) => 1D-myo-inositol 3-phosphate + ceramide-1 (C26)  (mitochondrion)
   Genes: PAS_chr4_0866

32. IPS phospholipase C (r_0618), EC 3.1.4.-
   H2O + inositol-P-ceramide B' (C24) => 1D-myo-inositol 3-phosphate + ceramide-2' (C24)  (mitochondrion)
   Genes: PAS_chr4_0866

33. IPS phospholipase C (r_0619), EC 3.1.4.-
   H2O + inositol-P-ceramide B' (C26) => 1D-myo-inositol 3-phosphate + ceramide-2' (C26)  (mitochondrion)
   Genes: PAS_chr4_0866

34. IPS phospholipase C (r_0620), EC 3.1.4.-
   H2O + inositol-P-ceramide B (C24) => 1D-myo-inositol 3-phosphate + ceramide-2 (C24)  (mitochondrion)
   Genes: PAS_chr4_0866

35. IPS phospholipase C (r_0621), EC 3.1.4.-
   H2O + inositol-P-ceramide B (C26) => 1D-myo-inositol 3-phosphate + ceramide-2 (C26)  (mitochondrion)
   Genes: PAS_chr4_0866

36. IPS phospholipase C (r_0622), EC 3.1.4.-
   H2O + inositol-P-ceramide C (C24) => 1D-myo-inositol 3-phosphate + ceramide-3 (C24)  (mitochondrion)
   Genes: PAS_chr4_0866

37. IPS phospholipase C (r_0623), EC 3.1.4.-
   H2O + inositol-P-ceramide C (C26) => 1D-myo-inositol 3-phosphate + ceramide-3 (C26)  (mitochondrion)
   Genes: PAS_chr4_0866

38. IPS phospholipase C (r_0624), EC 3.1.4.-
   H2O + inositol-P-ceramide D (C24) => 1D-myo-inositol 3-phosphate + ceramide-4 (C24)  (mitochondrion)
   Genes: PAS_chr4_0866

39. IPS phospholipase C (r_0625), EC 3.1.4.-
   H2O + inositol-P-ceramide D (C26) => 1D-myo-inositol 3-phosphate + ceramide-4 (C26)  (mitochondrion)
   Genes: PAS_chr4_0866

40. IPS phospholipase C (r_0626), EC 3.1.4.-
   H2O + mannosylinositol phosphorylceramide A (C24) => ceramide-1 (C24) + mannose-1D-myo-inositol 1-phosphate  (mitochondrion)
   Genes: PAS_chr4_0866

41. IPS phospholipase C (r_0627), EC 3.1.4.-
   H2O + mannosylinositol phosphorylceramide A (C26) => ceramide-1 (C26) + mannose-1D-myo-inositol 1-phosphate  (mitochondrion)
   Genes: PAS_chr4_0866

42. IPS phospholipase C (r_0628), EC 3.1.4.-
   H2O + mannosylinositol phosphorylceramide B' (C24) => ceramide-2' (C24) + mannose-1D-myo-inositol 1-phosphate  (mitochondrion)
   Genes: PAS_chr4_0866

43. IPS phospholipase C (r_0629), EC 3.1.4.-
   H2O + mannosylinositol phosphorylceramide B' (C26) => ceramide-2' (C26) + mannose-1D-myo-inositol 1-phosphate  (mitochondrion)
   Genes: PAS_chr4_0866

44. IPS phospholipase C (r_0630), EC 3.1.4.-
   H2O + mannosylinositol phosphorylceramide B (C24) => ceramide-2 (C24) + mannose-1D-myo-inositol 1-phosphate  (mitochondrion)
   Genes: PAS_chr4_0866

45. IPS phospholipase C (r_0631), EC 3.1.4.-
   H2O + mannosylinositol phosphorylceramide B (C26) => ceramide-2 (C26) + mannose-1D-myo-inositol 1-phosphate  (mitochondrion)
   Genes: PAS_chr4_0866

46. IPS phospholipase C (r_0632), EC 3.1.4.-
   H2O + mannosylinositol phosphorylceramide C (C24) => ceramide-3 (C24) + mannose-1D-myo-inositol 1-phosphate  (mitochondrion)
   Genes: PAS_chr4_0866

47. IPS phospholipase C (r_0633), EC 3.1.4.-
   H2O + mannosylinositol phosphorylceramide C (C26) => ceramide-3 (C26) + mannose-1D-myo-inositol 1-phosphate  (mitochondrion)
   Genes: PAS_chr4_0866

48. IPS phospholipase C (r_0634), EC 3.1.4.-
   H2O + mannosylinositol phosphorylceramide D (C24) => ceramide-4 (C24) + mannose-1D-myo-inositol 1-phosphate  (mitochondrion)
   Genes: PAS_chr4_0866

49. IPS phospholipase C (r_0635), EC 3.1.4.-
   H2O + mannosylinositol phosphorylceramide D (C26) => ceramide-4 (C26) + mannose-1D-myo-inositol 1-phosphate  (mitochondrion)
   Genes: PAS_chr4_0866

50. IPS phospholipase C (r_0636), EC 3.1.4.-
   H2O + inositol phosphomannosylinositol phosphoceramide A (C24) => ceramide-1 (C24) + mannose-(1D-myo-inositol 1-phosphate)2  (mitochondrion)
   Genes: PAS_chr4_0866

51. IPS phospholipase C (r_0637), EC 3.1.4.-
   H2O + inositol phosphomannosylinositol phosphoceramide A (C26) => ceramide-1 (C26) + mannose-(1D-myo-inositol 1-phosphate)2  (mitochondrion)
   Genes: PAS_chr4_0866

52. IPS phospholipase C (r_0638), EC 3.1.4.-
   H2O + inositol phosphomannosylinositol phosphoceramide B' (C24) => ceramide-2' (C24) + mannose-(1D-myo-inositol 1-phosphate)2  (mitochondrion)
   Genes: PAS_chr4_0866

53. IPS phospholipase C (r_0639), EC 3.1.4.-
   H2O + inositol phosphomannosylinositol phosphoceramide B' (C26) => ceramide-2' (C26) + mannose-(1D-myo-inositol 1-phosphate)2  (mitochondrion)
   Genes: PAS_chr4_0866

54. IPS phospholipase C (r_0640), EC 3.1.4.-
   H2O + inositol phosphomannosylinositol phosphoceramide B (C24) => ceramide-2 (C24) + mannose-(1D-myo-inositol 1-phosphate)2  (mitochondrion)
   Genes: PAS_chr4_0866

55. IPS phospholipase C (r_0641), EC 3.1.4.-
   H2O + inositol phosphomannosylinositol phosphoceramide B (C26) => ceramide-2 (C26) + mannose-(1D-myo-inositol 1-phosphate)2  (mitochondrion)
   Genes: PAS_chr4_0866

56. IPS phospholipase C (r_0642), EC 3.1.4.-
   H2O + inositol phosphomannosylinositol phosphoceramide C (C24) => ceramide-3 (C24) + mannose-(1D-myo-inositol 1-phosphate)2  (mitochondrion)
   Genes: PAS_chr4_0866

57. IPS phospholipase C (r_0643), EC 3.1.4.-
   H2O + inositol phosphomannosylinositol phosphoceramide C (C26) => ceramide-3 (C26) + mannose-(1D-myo-inositol 1-phosphate)2  (mitochondrion)
   Genes: PAS_chr4_0866

58. IPS phospholipase C (r_0644), EC 3.1.4.-
   H2O + inositol phosphomannosylinositol phosphoceramide D (C24) => ceramide-4 (C24) + mannose-(1D-myo-inositol 1-phosphate)2  (mitochondrion)
   Genes: PAS_chr4_0866

59. IPS phospholipase C (r_0645), EC 3.1.4.-
   H2O + inositol phosphomannosylinositol phosphoceramide D (C26) => ceramide-4 (C26) + mannose-(1D-myo-inositol 1-phosphate)2  (mitochondrion)
   Genes: PAS_chr4_0866

60. IPS phospholipase C (r_0646), EC 3.1.4.-
   H2O + inositol-P-ceramide A (C24) => 1D-myo-inositol 1-phosphate + ceramide-1 (C24)  (endoplasmic reticulum)
   Genes: PAS_chr4_0866

61. IPS phospholipase C (r_0647), EC 3.1.4.-
   H2O + inositol-P-ceramide A (C26) => 1D-myo-inositol 1-phosphate + ceramide-1 (C26)  (endoplasmic reticulum)
   Genes: PAS_chr4_0866

62. IPS phospholipase C (r_0648), EC 3.1.4.-
   H2O + inositol-P-ceramide B' (C24) => 1D-myo-inositol 1-phosphate + ceramide-2' (C24)  (endoplasmic reticulum)
   Genes: PAS_chr4_0866

63. IPS phospholipase C (r_0649), EC 3.1.4.-
   H2O + inositol-P-ceramide B' (C26) => 1D-myo-inositol 1-phosphate + ceramide-2' (C26)  (endoplasmic reticulum)
   Genes: PAS_chr4_0866

64. IPS phospholipase C (r_0650), EC 3.1.4.-
   H2O + inositol-P-ceramide B (C24) => 1D-myo-inositol 1-phosphate + ceramide-2 (C24)  (endoplasmic reticulum)
   Genes: PAS_chr4_0866

65. IPS phospholipase C (r_0651), EC 3.1.4.-
   H2O + inositol-P-ceramide B (C26) => 1D-myo-inositol 1-phosphate + ceramide-2 (C26)  (endoplasmic reticulum)
   Genes: PAS_chr4_0866

66. IPS phospholipase C (r_0652), EC 3.1.4.-
   H2O + inositol-P-ceramide C (C24) => 1D-myo-inositol 1-phosphate + ceramide-3 (C24)  (endoplasmic reticulum)
   Genes: PAS_chr4_0866

67. IPS phospholipase C (r_0653), EC 3.1.4.-
   H2O + inositol-P-ceramide C (C26) => 1D-myo-inositol 1-phosphate + ceramide-3 (C26)  (endoplasmic reticulum)
   Genes: PAS_chr4_0866

68. IPS phospholipase C (r_0654), EC 3.1.4.-
   H2O + inositol-P-ceramide D (C24) => 1D-myo-inositol 1-phosphate + ceramide-4 (C24)  (endoplasmic reticulum)
   Genes: PAS_chr4_0866

69. IPS phospholipase C (r_0655), EC 3.1.4.-
   H2O + inositol-P-ceramide D (C26) => 1D-myo-inositol 1-phosphate + ceramide-4 (C26)  (endoplasmic reticulum)
   Genes: PAS_chr4_0866

70. serine palmitotransferase (r_0993), EC 2.3.1.50
   L-serine + palmitoyl-CoA => 3-ketosphinganine + CO2 + CoA  (endoplasmic reticulum)
   Genes: PAS_chr3_0733 and PAS_FragB_0040

71. 3-dehydrosphinganine reductase (r_0041), EC 1.1.1.102
   3-ketosphinganine + 2 H+ + NADPH => NADP(+) + sphinganine  (endoplasmic reticulum)
   Genes: PAS_chr1-4_0149

72. phytosphingosine synthesis (r_0922), EC 1.-.-.-
   H+ + NADPH + oxygen + sphinganine => H2O + NADP(+) + phytosphingosine  (endoplasmic reticulum)
   Genes: PAS_chr3_0425

73. sphingolipid long chain base kinase (sphinganine) (r_1007), EC 2.7.1.91
   ATP + sphinganine => ADP + H+ + sphinganine 1-phosphate  (endoplasmic reticulum)
   Genes: PAS_chr3_0399

74. sphinganine phosphate lyase (r_1003), EC 4.1.2.27
   sphinganine 1-phosphate => hexadecanal + O-phosphoethanolamine  (endoplasmic reticulum)
   Genes: PAS_chr4_0598

Genes: PAS_chr1-4_0149, PAS_chr3_0425, PAS_chr2-2_0252, PAS_chr4_0866, PAS_chr4_0598, PAS_chr3_0733, PAS_FragB_0040, PAS_chr3_0399